One subsystem of EMBL GEMs Thermovibrio ammonificans HB 1, a genome-scale metabolic model of Thermovibrio ammonificans HB 1: 112 reactions and 29 genes.
The model file names no subsystems; reactions are grouped by the subsystem or pathway that their identifiers have in BiGG, VMH, KEGG or MetaCyc, so a group may be only a fragment of its pathway.

1. 3-oxoacyl-[acyl-carrier-protein] reductase (n-C4:0), EC 1.1.1.100
   Acetoacetyl-ACP + H+ + NADPH ⇌ (3R)-3-Hydroxyacyl-[acyl-carrier protein] + NADP+  (cytosol)
   Genes: WP_013537152.1

2. 3-hydroxyacyl-[acyl-carrier-protein] dehydratase (n-C4:0), EC 4.2.1.58
   (3R)-3-Hydroxyacyl-[acyl-carrier protein] → But-2-enoyl-[acyl-carrier protein] + H2O  (cytosol)
   Genes: WP_041439399.1

3. Enoyl-[acyl-carrier-protein] reductase (NADH) (n-C4:0), EC 2.3.1.-
   But-2-enoyl-[acyl-carrier protein] + H+ + NADH → Butyryl-ACP (n-C4:0ACP) + NAD+  (cytosol)
   Genes: WP_013537664.1

4. 3-oxoacyl-[acyl-carrier-protein] synthase (n-C6:0), EC 2.3.1.86
   Butyryl-ACP (n-C4:0ACP) + H+ + Malonyl-[acyl-carrier protein] → 3-Oxohexanoyl-[acyl-carrier protein] + Acyl carrier protein + CO2  (cytosol)
   Genes: WP_013537369.1 or WP_013537665.1

5. 3-oxoacyl-[acyl-carrier-protein] reductase (n-C6:0), EC 2.3.1.86
   3-Oxohexanoyl-[acyl-carrier protein] + H+ + NADPH ⇌ (R)-3-Hydroxyhexanoyl-[acyl-carrier protein] + NADP+  (cytosol)
   Genes: WP_013537152.1

6. 3-hydroxyacyl-[acyl-carrier-protein] dehydratase (n-C6:0), EC 4.2.1.59
   (R)-3-Hydroxyhexanoyl-[acyl-carrier protein] → H2O + Trans-Hex-2-enoyl-[acyl-carrier protein]  (cytosol)
   Genes: WP_041439399.1

7. Enoyl-[acyl-carrier-protein] reductase (NADH) (n-C6:0), EC 2.3.1.-
   H+ + NADH + Trans-Hex-2-enoyl-[acyl-carrier protein] → Hexanoyl-ACP (n-C6:0ACP) + NAD+  (cytosol)
   Genes: WP_013537664.1

8. 3-oxoacyl-[acyl-carrier-protein] synthase (n-C8:0), EC 2.3.1.86
   H+ + Hexanoyl-ACP (n-C6:0ACP) + Malonyl-[acyl-carrier protein] → 3-Oxooctanoyl-[acyl-carrier protein] + Acyl carrier protein + CO2  (cytosol)
   Genes: WP_013537369.1 or WP_013537665.1

9. 3-oxoacyl-[acyl-carrier-protein] reductase (n-C8:0), EC 2.3.1.86
   3-Oxooctanoyl-[acyl-carrier protein] + H+ + NADPH ⇌ (R)-3-Hydroxyoctanoyl-[acyl-carrier protein] + NADP+  (cytosol)
   Genes: WP_013537152.1

10. 3-hydroxyacyl-[acyl-carrier-protein] dehydratase (n-C8:0), EC 4.2.1.59
   (R)-3-Hydroxyoctanoyl-[acyl-carrier protein] → H2O + Trans-Oct-2-enoyl-[acyl-carrier protein]  (cytosol)
   Genes: WP_041439399.1

11. Enoyl-[acyl-carrier-protein] reductase (NADH) (n-C8:0), EC 2.3.1.-
   H+ + NADH + Trans-Oct-2-enoyl-[acyl-carrier protein] → NAD+ + Octanoyl-ACP (n-C8:0ACP)  (cytosol)
   Genes: WP_013537664.1

12. 3-oxoacyl-[acyl-carrier-protein] synthase (n-C10:0), EC 2.3.1.86
   H+ + Malonyl-[acyl-carrier protein] + Octanoyl-ACP (n-C8:0ACP) → 3-Oxodecanoyl-[acyl-carrier protein] + Acyl carrier protein + CO2  (cytosol)
   Genes: WP_013537369.1 or WP_013537665.1

13. 3-oxoacyl-[acyl-carrier-protein] reductase (n-C10:0), EC 2.3.1.86
   3-Oxodecanoyl-[acyl-carrier protein] + H+ + NADPH ⇌ (R)-3-Hydroxydecanoyl-[acyl-carrier protein] + NADP+  (cytosol)
   Genes: WP_013537152.1

14. 3-hydroxyacyl-[acyl-carrier-protein] dehydratase (n-C10:0), EC 4.2.1.59
   (R)-3-Hydroxydecanoyl-[acyl-carrier protein] → H2O + Trans-Dec-2-enoyl-[acyl-carrier protein]  (cytosol)
   Genes: WP_041439399.1

15. Enoyl-[acyl-carrier-protein] reductase (NADH) (n-C10:0), EC 2.3.1.-
   H+ + NADH + Trans-Dec-2-enoyl-[acyl-carrier protein] → Decanoyl-ACP (n-C10:0ACP) + NAD+  (cytosol)
   Genes: WP_013537664.1

16. 3-oxoacyl-[acyl-carrier-protein] synthase (n-C12:0), EC 2.3.1.86
   Decanoyl-ACP (n-C10:0ACP) + H+ + Malonyl-[acyl-carrier protein] → 3-Oxododecanoyl-[acyl-carrier protein] + Acyl carrier protein + CO2  (cytosol)
   Genes: WP_013537369.1 or WP_013537665.1

17. 3-oxoacyl-[acyl-carrier-protein] reductase (n-C12:0), EC 2.3.1.86
   3-Oxododecanoyl-[acyl-carrier protein] + H+ + NADPH ⇌ (R)-3-Hydroxydodecanoyl-[acyl-carrier protein] + NADP+  (cytosol)
   Genes: WP_013537152.1

18. 3-hydroxyacyl-[acyl-carrier-protein] dehydratase (n-C12:0), EC 4.2.1.59
   (R)-3-Hydroxydodecanoyl-[acyl-carrier protein] → H2O + Trans-Dodec-2-enoyl-[acyl-carrier protein]  (cytosol)
   Genes: WP_041439399.1

19. Enoyl-[acyl-carrier-protein] reductase (NADH) (n-C12:0), EC 2.3.1.-
   H+ + NADH + Trans-Dodec-2-enoyl-[acyl-carrier protein] → Dodecanoyl-ACP (n-C12:0ACP) + NAD+  (cytosol)
   Genes: WP_013537664.1

20. 3-oxoacyl-[acyl-carrier-protein] synthase (n-C14:0), EC 2.3.1.86
   Dodecanoyl-ACP (n-C12:0ACP) + H+ + Malonyl-[acyl-carrier protein] → 3-Oxotetradecanoyl-[acyl-carrier protein] + Acyl carrier protein + CO2  (cytosol)
   Genes: WP_013537369.1 or WP_013537665.1

21. 3-oxoacyl-[acyl-carrier-protein] reductase (n-C14:0), EC 2.3.1.86
   3-Oxotetradecanoyl-[acyl-carrier protein] + H+ + NADPH ⇌ (R)-3-Hydroxytetradecanoyl-[acyl-carrier protein] + NADP+  (cytosol)
   Genes: WP_013537152.1

22. 3-hydroxyacyl-[acyl-carrier-protein] dehydratase (n-C14:0), EC 4.2.1.59
   (R)-3-Hydroxytetradecanoyl-[acyl-carrier protein] → H2O + Trans-Tetradec-2-enoyl-[acyl-carrier protein]  (cytosol)
   Genes: WP_041439399.1

23. Enoyl-[acyl-carrier-protein] reductase (NADH) (n-C14:0), EC 2.3.1.-
   H+ + NADH + Trans-Tetradec-2-enoyl-[acyl-carrier protein] → Myristoyl-ACP (n-C14:0ACP) + NAD+  (cytosol)
   Genes: WP_013537664.1

24. 3-oxoacyl-[acyl-carrier-protein] synthase (n-C16:0), EC 2.3.1.86
   H+ + Malonyl-[acyl-carrier protein] + Myristoyl-ACP (n-C14:0ACP) → 3-Oxohexadecanoyl-[acyl-carrier protein] + Acyl carrier protein + CO2  (cytosol)
   Genes: WP_013537369.1 or WP_013537665.1

25. 3-oxoacyl-[acyl-carrier-protein] reductase (n-C16:0), EC 2.3.1.86
   3-Oxohexadecanoyl-[acyl-carrier protein] + H+ + NADPH ⇌ R-3-hydroxypalmitoyl-[acyl-carrier protein] + NADP+  (cytosol)
   Genes: WP_013537152.1

26. 3-hydroxyacyl-[acyl-carrier-protein] dehydratase (n-C16:0), EC 4.2.1.59
   R-3-hydroxypalmitoyl-[acyl-carrier protein] → H2O + Trans-Hexadec-2-enoyl-[acyl-carrier protein]  (cytosol)
   Genes: WP_041439399.1

27. Enoyl-[acyl-carrier-protein] reductase (NADH) (n-C16:0), EC 1.3.1.9
   H+ + NADH + Trans-Hexadec-2-enoyl-[acyl-carrier protein] → NAD+ + Palmitoyl-ACP (n-C16:0ACP)  (cytosol)
   Genes: WP_013537664.1

28. 3-oxoacyl-[acyl-carrier-protein] synthase (n-C18:0), EC 2.3.1.41
   H+ + Malonyl-[acyl-carrier protein] + Palmitoyl-ACP (n-C16:0ACP) → 3-Oxooctadecanoyl-[acyl-carrier protein] + Acyl carrier protein + CO2  (cytosol)
   Genes: WP_013537369.1 or WP_013537665.1

29. 3-oxoacyl-[acyl-carrier-protein] reductase (n-C18:0), EC 1.1.1.100
   3-Oxooctadecanoyl-[acyl-carrier protein] + H+ + NADPH ⇌ (R)-3-Hydroxyoctadecanoyl-[acyl-carrier protein] + NADP+  (cytosol)
   Genes: WP_013537152.1

30. 3-hydroxyacyl-[acyl-carrier-protein] dehydratase (n-C18:0), EC 4.2.1.61
   (R)-3-Hydroxyoctadecanoyl-[acyl-carrier protein] → H2O + Trans-octadec-2-enoyl-[acyl-carrier protein]  (cytosol)
   Genes: WP_041439399.1

31. Enoyl-[acyl-carrier-protein] reductase (NADH) (n-C18:0), EC 1.3.1.9
   H+ + NADH + Trans-octadec-2-enoyl-[acyl-carrier protein] → NAD+ + Octadecanoyl-ACP (n-C18:0ACP)  (cytosol)
   Genes: WP_013537664.1

32. Acyl-[acyl-carrier-protein] synthetase (n-C14:0), EC 6.2.1.20
   Acyl carrier protein + ATP + Tetradecanoate (n-C14:0) → AMP + Myristoyl-ACP (n-C14:0ACP) + Diphosphate  (cytosol)
   Genes: WP_013538014.1

33. Acyl-[acyl-carrier-protein] synthetase  (n-C14:1), EC 6.2.1.20
   Acyl carrier protein + ATP + Tetradecenoate (n-C14:1) → AMP + Diphosphate + Cis-tetradec-7-enoyl-[acyl-carrier protein] (n-C14:1)  (cytosol)
   Genes: WP_013538014.1

34. 3-oxoacyl-[acyl-carrier-protein] synthase (n-C16:1), EC 2.3.1.41
   H+ + Malonyl-[acyl-carrier protein] + Cis-tetradec-7-enoyl-[acyl-carrier protein] (n-C14:1) → 3-oxo-cis-palm-9-eoyl-[acyl-carrier protein] + Acyl carrier protein + CO2  (cytosol)
   Genes: WP_013537369.1 or WP_013537665.1

35. 3-oxoacyl-[acyl-carrier-protein] reductase (n-C16:1), EC 1.1.1.100
   3-oxo-cis-palm-9-eoyl-[acyl-carrier protein] + H+ + NADPH → (R)-3-hydroxy-cis-palm-9-eoyl-[acyl-carrier protein] + NADP+  (cytosol)
   Genes: WP_013537152.1

36. 3-hydroxyacyl-[acyl-carrier-protein] dehydratase (n-C16:1), EC 4.2.1.61
   (R)-3-hydroxy-cis-palm-9-eoyl-[acyl-carrier protein] → H2O + Trans-3-cis-9-palmitoleoyl-[acyl-carrier protein]  (cytosol)
   Genes: WP_041439399.1

37. Enoyl-[acyl-carrier-protein] reductase (NADH) (n-C16:1), EC 1.3.1.9
   H+ + NADH + Trans-3-cis-9-palmitoleoyl-[acyl-carrier protein] → Cis-hexadec-9-enoyl-[acyl-carrier protein] (n-C16:1) + NAD+  (cytosol)
   Genes: WP_013537664.1

38. 3-oxoacyl-[acyl-carrier-protein] synthase (n-C18:1), EC 2.3.1.179
   H+ + Cis-hexadec-9-enoyl-[acyl-carrier protein] (n-C16:1) + Malonyl-[acyl-carrier protein] → 3-oxo-cis-vacc-11-enoyl-[acyl-carrier protein] + Acyl carrier protein + CO2  (cytosol)
   Genes: WP_013537369.1 or WP_013537665.1

39. 3-oxoacyl-[acyl-carrier-protein] reductase (n-C18:1), EC 1.1.1.100
   3-oxo-cis-vacc-11-enoyl-[acyl-carrier protein] + H+ + NADPH → (R)-3-hydroxy-cis-vacc-11-enoyl-[acyl-carrier protein] + NADP+  (cytosol)
   Genes: WP_013537152.1

40. 3-hydroxyacyl-[acyl-carrier-protein] dehydratase (n-C18:1), EC 4.2.1.61
   (R)-3-hydroxy-cis-vacc-11-enoyl-[acyl-carrier protein] → H2O + Trans-3-cis-11-vacceoyl-[acyl-carrier protein]  (cytosol)
   Genes: WP_041439399.1

41. Enoyl-[acyl-carrier-protein] reductase (NADH) (n-C18:1), EC 1.3.1.9
   H+ + NADH + Trans-3-cis-11-vacceoyl-[acyl-carrier protein] → NAD+ + Cis-octadec-11-enoyl-[acyl-carrier protein] (n-C18:1)  (cytosol)
   Genes: WP_013537664.1

42. Acyl-[acyl-carrier-protein] synthetase  (n-C16:0), EC 6.2.1.20
   Acyl carrier protein + ATP + Hexadecanoate (n-C16:0) → AMP + Palmitoyl-ACP (n-C16:0ACP) + Diphosphate  (cytosol)
   Genes: WP_013538014.1

43. Acyl-[acyl-carrier-protein] synthetase  (n-C16:1)
   Acyl carrier protein + ATP + Hexadecenoate (n-C16:1) → AMP + Cis-hexadec-9-enoyl-[acyl-carrier protein] (n-C16:1) + Diphosphate  (cytosol)
   Genes: WP_013538014.1

44. Acyl-[acyl-carrier-protein] synthetase  (n-C18:1)
   Acyl carrier protein + ATP + Octadecenoate (n-C18:1) → AMP + Cis-octadec-11-enoyl-[acyl-carrier protein] (n-C18:1) + Diphosphate  (cytosol)
   Genes: WP_013538014.1

45. Acyl-[acyl-carrier-protein] synthetase  (n-C18:0), EC 6.2.1.20
   Acyl carrier protein + ATP + Octadecanoate (n-C18:0) → AMP + Octadecanoyl-ACP (n-C18:0ACP) + Diphosphate  (cytosol)
   Genes: WP_013538014.1

46. Acyl-[acyl-carrier-protein] synthetase  (n-C12:0), EC 6.2.1.
   Acyl carrier protein + ATP + Dodecanoate (n-C12:0) → AMP + Dodecanoyl-ACP (n-C12:0ACP) + Diphosphate  (cytosol)
   Genes: WP_013538014.1

47. Acyl-[acyl-carrier-protein] synthetase  (n-C10:0), EC 6.2.1.20
   Acyl carrier protein + ATP + Decanoate (n-C10:0) → AMP + Decanoyl-ACP (n-C10:0ACP) + Diphosphate  (cytosol)
   Genes: WP_013538014.1

48. Acyl-[acyl-carrier-protein] synthetase  (n-C8:0), EC 6.2.1.
   Acyl carrier protein + ATP + Octanoate (n-C8:0) → AMP + Octanoyl-ACP (n-C8:0ACP) + Diphosphate  (cytosol)
   Genes: WP_013538014.1

49. Trans-2-decenoyl-ACP isomerase
   Trans-Dec-2-enoyl-[acyl-carrier protein] ⇌ Cis-dec-3-enoyl-[acyl-carrier protein] (n-C10:1)  (cytosol)
   Genes: WP_041439399.1

50. 3-oxoacyl-[acyl-carrier-protein] synthase (n-C12:1), EC 2.3.1.41
   Cis-dec-3-enoyl-[acyl-carrier protein] (n-C10:1) + H+ + Malonyl-[acyl-carrier protein] → 3-oxo-cis-dodec-5-enoyl-[acyl-carrier protein] + Acyl carrier protein + CO2  (cytosol)
   Genes: WP_013537369.1 or WP_013537665.1

51. 3-oxoacyl-[acyl-carrier-protein] reductase (n-C12:1), EC 1.1.1.100
   3-oxo-cis-dodec-5-enoyl-[acyl-carrier protein] + H+ + NADPH → (R)-3-hydroxy-cis-dodec-5-enoyl-[acyl-carrier protein] + NADP+  (cytosol)
   Genes: WP_013537152.1

52. 3-hydroxyacyl-[acyl-carrier-protein] dehydratase (n-C12:1), EC 4.2.1.61
   (R)-3-hydroxy-cis-dodec-5-enoyl-[acyl-carrier protein] → H2O + Trans-3-cis-5-dodecenoyl-[acyl-carrier protein]  (cytosol)
   Genes: WP_041439399.1

53. Enoyl-[acyl-carrier-protein] reductase (NADH) (n-C12:1), EC 1.3.1.9
   H+ + NADH + Trans-3-cis-5-dodecenoyl-[acyl-carrier protein] → Cis-dodec-5-enoyl-[acyl-carrier protein] (n-C12:1) + NAD+  (cytosol)
   Genes: WP_013537664.1

54. 3-oxoacyl-[acyl-carrier-protein] synthase (n-C14:1), EC 2.3.1.41
   Cis-dodec-5-enoyl-[acyl-carrier protein] (n-C12:1) + H+ + Malonyl-[acyl-carrier protein] → 3-oxo-cis-myristol-7-eoyl-[acyl-carrier protein] + Acyl carrier protein + CO2  (cytosol)
   Genes: WP_013537369.1 or WP_013537665.1

55. 3-oxoacyl-[acyl-carrier-protein] reductase (n-C14:1), EC 1.1.1.100
   3-oxo-cis-myristol-7-eoyl-[acyl-carrier protein] + H+ + NADPH → (R)-3-hydroxy-cis-myristol-7-eoyl-[acyl-carrier protein] + NADP+  (cytosol)
   Genes: WP_013537152.1

56. 3-hydroxyacyl-[acyl-carrier-protein] dehydratase (n-C14:1), EC 4.2.1.61
   (R)-3-hydroxy-cis-myristol-7-eoyl-[acyl-carrier protein] → H2O + Trans-3-cis-7-myristoleoyl-[acyl-carrier protein]  (cytosol)
   Genes: WP_041439399.1

57. Enoyl-[acyl-carrier-protein] reductase (NADH) (n-C14:1), EC 1.3.1.9
   H+ + NADH + Trans-3-cis-7-myristoleoyl-[acyl-carrier protein] → NAD+ + Cis-tetradec-7-enoyl-[acyl-carrier protein] (n-C14:1)  (cytosol)
   Genes: WP_013537664.1

58. D-alanine-D-alanine ligase (reversible), EC 6.3.2.4
   2 D-Alanine + ATP ⇌ ADP + D-Alanyl-D-alanine + H+ + Phosphate  (cytosol)
   Genes: WP_013537605.1

59. UDP-N-acetylmuramoyl-L-alanyl-D-glutamyl-meso-2,6-diaminopimeloyl-D-alanyl-D-alanine synthetase, EC 6.3.2.10
   D-Alanyl-D-alanine + ATP + UDP-N-acetylmuramoyl-L-alanyl-D-gamma-glutamyl-meso-2,6-diaminopimelate → ADP + H+ + Phosphate + UDP-N-acetylmuramoyl-L-alanyl-D-glutamyl-meso-2,6-diaminopimeloyl-D-alanyl-D-alanine  (cytosol)
   Genes: WP_013537606.1

60. Phospho-N-acetylmuramoyl-pentapeptide-transferase (meso-2,6-diaminopimelate), EC 2.7.8.13
   Undecaprenyl phosphate + UDP-N-acetylmuramoyl-L-alanyl-D-glutamyl-meso-2,6-diaminopimeloyl-D-alanyl-D-alanine → Undecaprenyl-diphospho-N-acetylmuramoyl-L-alanyl-D-glutamyl-meso-2,6-diaminopimeloyl-D-alanyl-D-alanine + UMP  (cytosol)
   Genes: WP_013537213.1

61. UDP-N-acetylglucosamine-N-acetylmuramyl-(pentapeptide)pyrophosphoryl-undecaprenol N-acetylglucosamine transferase, EC 2.4.1.227
   UDP-N-acetyl-D-glucosamine + Undecaprenyl-diphospho-N-acetylmuramoyl-L-alanyl-D-glutamyl-meso-2,6-diaminopimeloyl-D-alanyl-D-alanine → H+ + Undecaprenyl-diphospho-N-acetylmuramoyl-(N-acetylglucosamine)-L-ala-D-glu-meso-2,6-diaminopimeloyl-D-ala-D-ala + UDP  (cytosol)
   Genes: WP_013537711.1

62. PBP substrate translocator
   Undecaprenyl-diphospho-N-acetylmuramoyl-(N-acetylglucosamine)-L-ala-D-glu-meso-2,6-diaminopimeloyl-D-ala-D-ala [cytosol] ⇌ Undecaprenyl-diphospho-N-acetylmuramoyl-(N-acetylglucosamine)-L-ala-D-glu-meso-2,6-diaminopimeloyl-D-ala-D-ala [extracellular space]

63. Fatty-acid-CoA ligase (decanoate transport via vectoral Co-A coupling)
   ATP [cytosol] + CoA [cytosol] + Decanoate (n-C10:0) [periplasm] + H+ [periplasm] → AMP [cytosol] + Decanoyl-CoA (n-C10:0CoA) [cytosol] + H+ [cytosol] + Diphosphate [cytosol]
   Genes: WP_013538014.1

64. Fatty-acid-CoA thioesterase (decanoate), EC 3.1.2.2
   Decanoyl-CoA (n-C10:0CoA) + H2O → CoA + Decanoate (n-C10:0) + H+  (cytosol)

65. Fatty-acid-CoA ligase (dodecanoate transport via vectoral Co-A coupling)
   ATP [cytosol] + CoA [cytosol] + Dodecanoate (n-C12:0) [periplasm] + H+ [periplasm] → AMP [cytosol] + Dodecanoyl-CoA (n-C12:0CoA) [cytosol] + H+ [cytosol] + Diphosphate [cytosol]
   Genes: WP_013538014.1

66. Fatty-acid-CoA thioesterase (dodecanoate), EC 3.1.2.2
   Dodecanoyl-CoA (n-C12:0CoA) + H2O → CoA + Dodecanoate (n-C12:0) + H+  (cytosol)

67. Fatty-acid-CoA ligase (tetradecanoate transport via vectoral Co-A coupling)
   ATP [cytosol] + CoA [cytosol] + H+ [periplasm] + Tetradecanoate (n-C14:0) [periplasm] → AMP [cytosol] + H+ [cytosol] + Diphosphate [cytosol] + Tetradecanoyl-CoA (n-C14:0CoA) [cytosol]
   Genes: WP_013538014.1

68. Fatty-acid-CoA thioesterase (tetradecanoate), EC 3.1.2.2
   H2O + Tetradecanoyl-CoA (n-C14:0CoA) → CoA + H+ + Tetradecanoate (n-C14:0)  (cytosol)

69. Fatty-acid-CoA ligase (tetradecenoate transport via vectoral Co-A coupling)
   ATP [cytosol] + CoA [cytosol] + H+ [periplasm] + Tetradecenoate (n-C14:1) [periplasm] → AMP [cytosol] + H+ [cytosol] + Diphosphate [cytosol] + Tetradecenoyl-CoA (n-C14:1CoA) [cytosol]
   Genes: WP_013538014.1

70. Fatty-acid-CoA thioesterase (tetradecenoate)
   H2O + Tetradecenoyl-CoA (n-C14:1CoA) → CoA + H+ + Tetradecenoate (n-C14:1)  (cytosol)

71. Fatty-acid-CoA ligase (hexadecanoate transport via vectoral Co-A coupling)
   ATP [cytosol] + CoA [cytosol] + H+ [periplasm] + Hexadecanoate (n-C16:0) [periplasm] → AMP [cytosol] + H+ [cytosol] + Palmitoyl-CoA (n-C16:0CoA) [cytosol] + Diphosphate [cytosol]
   Genes: WP_013538014.1

72. Fatty-acid-CoA ligase (hexadecenoate transport via vectoral Co-A coupling)
   ATP [cytosol] + CoA [cytosol] + H+ [periplasm] + Hexadecenoate (n-C16:1) [periplasm] → AMP [cytosol] + H+ [cytosol] + Hexadecenoyl-CoA (n-C16:1CoA) [cytosol] + Diphosphate [cytosol]
   Genes: WP_013538014.1

73. Fatty-acid-CoA thioesterase (hexadecenoate)
   H2O + Hexadecenoyl-CoA (n-C16:1CoA) → CoA + H+ + Hexadecenoate (n-C16:1)  (cytosol)

74. Fatty-acid-CoA ligase (octadecanoate transport via vectoral Co-A coupling)
   ATP [cytosol] + CoA [cytosol] + H+ [periplasm] + Octadecanoate (n-C18:0) [periplasm] → AMP [cytosol] + H+ [cytosol] + Diphosphate [cytosol] + Stearoyl-CoA (n-C18:0CoA) [cytosol]
   Genes: WP_013538014.1

75. Fatty-acid-CoA thioesterase (octadecanoate), EC 3.1.2.2
   H2O + Stearoyl-CoA (n-C18:0CoA) → CoA + H+ + Octadecanoate (n-C18:0)  (cytosol)

76. Fatty-acid-CoA ligase (octadecenoate transport via vectoral Co-A coupling)
   ATP [cytosol] + CoA [cytosol] + H+ [periplasm] + Octadecenoate (n-C18:1) [periplasm] → AMP [cytosol] + H+ [cytosol] + Octadecenoyl-CoA (n-C18:1CoA) [cytosol] + Diphosphate [cytosol]
   Genes: WP_013538014.1

77. Fatty-acid-CoA thioesterase (octadecenoate)
   H2O + Octadecenoyl-CoA (n-C18:1CoA) → CoA + H+ + Octadecenoate (n-C18:1)  (cytosol)

78. Fatty-acid-CoA ligase (hexanoate transport via vectoral Co-A coupling)
   ATP [cytosol] + CoA [cytosol] + H+ [periplasm] + Hexanoate (n-C6:0) [periplasm] → AMP [cytosol] + H+ [cytosol] + Hexanoyl-CoA (n-C6:0CoA) [cytosol] + Diphosphate [cytosol]
   Genes: WP_013538014.1

79. Fatty-acid-CoA thioesterase (hexanoate)
   H2O + Hexanoyl-CoA (n-C6:0CoA) → CoA + H+ + Hexanoate (n-C6:0)  (cytosol)

80. Fatty-acid-CoA ligase (octanoate transport via vectoral Co-A coupling)
   ATP [cytosol] + CoA [cytosol] + H+ [periplasm] + Octanoate (n-C8:0) [periplasm] → AMP [cytosol] + H+ [cytosol] + Octanoyl-CoA (n-C8:0CoA) [cytosol] + Diphosphate [cytosol]
   Genes: WP_013538014.1

81. Fatty-acid-CoA thioesterase (octanoate)
   H2O + Octanoyl-CoA (n-C8:0CoA) → CoA + H+ + Octanoate (n-C8:0)  (cytosol)

82. Glucosamine-1-phosphate N-acetyltransferase, EC 2.3.1.157
   Acetyl-CoA + D-Glucosamine 1-phosphate → N-Acetyl-D-glucosamine 1-phosphate + CoA + H+  (cytosol)
   Genes: WP_013538467.1

83. UDP-N-acetylglucosamine diphosphorylase, EC 2.7.7.23
   N-Acetyl-D-glucosamine 1-phosphate + H+ + UTP → Diphosphate + UDP-N-acetyl-D-glucosamine  (cytosol)
   Genes: WP_013538467.1

84. UDP-N-acetylglucosamine 1-carboxyvinyltransferase, EC 2.5.1.7
   Phosphoenolpyruvate + UDP-N-acetyl-D-glucosamine → Phosphate + UDP-N-acetyl-3-O-(1-carboxyvinyl)-D-glucosamine  (cytosol)
   Genes: WP_013537577.1

85. UDP-N-acetylenolpyruvoylglucosamine reductase, EC 1.3.1.98
   H+ + NADPH + UDP-N-acetyl-3-O-(1-carboxyvinyl)-D-glucosamine → NADP+ + UDP-N-acetylmuramate  (cytosol)
   Genes: WP_013537470.1

86. UDP-N-acetylmuramoyl-L-alanine synthetase, EC 6.3.2.8
   L-Alanine + ATP + UDP-N-acetylmuramate → ADP + H+ + Phosphate + UDP-N-acetylmuramoyl-L-alanine  (cytosol)
   Genes: WP_083797257.1

87. UDP-N-acetylmuramoyl-L-alanyl-D-glutamate synthetase, EC 6.3.2.9
   ATP + D-Glutamate + UDP-N-acetylmuramoyl-L-alanine → ADP + H+ + Phosphate + UDP-N-acetylmuramoyl-L-alanyl-D-glutamate  (cytosol)
   Genes: WP_013537713.1

88. UDP-N-acetylmuramoyl-L-alanyl-D-glutamyl-meso-2,6-diaminopimelate synthetase, EC 6.3.2.13
   Meso-2,6-Diaminoheptanedioate + ATP + UDP-N-acetylmuramoyl-L-alanyl-D-glutamate → ADP + H+ + Phosphate + UDP-N-acetylmuramoyl-L-alanyl-D-gamma-glutamyl-meso-2,6-diaminopimelate  (cytosol)
   Genes: WP_013537607.1

89. Alpha-D-glucose cytidylyltransferase, EC 2.7.7.33
   CTP + D-Glucose 1-phosphate + H+ ⇌ Diphosphate + CDP-glucose  (cytosol)

90. CDP glucose 4 6 dehydratase, EC 4.2.1.45
   CDP-glucose → H2O + CDP-4-dehydro-6-deoxy-D-glucose  (cytosol)

91. CDP 4 dehydro 6 deoxyglucose reductase
   H+ + NADH + CDP-4-dehydro-6-deoxy-D-glucose → H2O + NAD+ + CDP-4-dehydro-3-6-dideoxy-D-glucose  (cytosol)

92. CDP abequose synthase
   H+ + NADH + CDP-4-dehydro-3-6-dideoxy-D-glucose → NAD+ + CDP-abequose  (cytosol)

93. Abequosyl transferase
   CDP-abequose + Undecaprenyl diphosphate galactose-rhamnose-mannose → CDP + H+ + Undecaprenyl diphosphate galactose-rhamnose-mannose-abequose  (cytosol)

94. O-antigen Acetyl-Transferase
   Acetyl-CoA + Undecaprenyl diphosphate galactose-rhamnose-mannose-abequose → CoA + Undecaprenyl diphosphate galactose-rhamnose-mannose-abequose-acetyl  (cytosol)

95. Glucose-1-phosphate thymidylyltransferase, EC 2.7.7.24
   DTTP + D-Glucose 1-phosphate + H+ → DTDPglucose + Diphosphate  (cytosol)
   Genes: WP_013537335.1

96. DTDPglucose 4,6-dehydratase, EC 4.2.1.46
   DTDPglucose → DTDP-4-dehydro-6-deoxy-D-glucose + H2O  (cytosol)
   Genes: WP_013537337.1

97. DTDP-4-dehydrorhamnose 3,5-epimerase, EC 5.1.3.13
   DTDP-4-dehydro-6-deoxy-D-glucose → DTDP-4-dehydro-6-deoxy-L-mannose  (cytosol)
   Genes: WP_013537336.1

98. DTDP-4-dehydrorhamnose reductase, EC 1.1.1.133
   DTDP-4-dehydro-6-deoxy-L-mannose + H+ + NADPH → DTDP-L-rhamnose + NADP+  (cytosol)
   Genes: WP_013537338.1

99. Rhamnosyl transferase
   DTDP-L-rhamnose + Undecaprenyl diphosphate galactose → DTDP + H+ + Undecaprenyl diphosphate galactose-rhamnose  (cytosol)

100. Mannosyl transferase
   GDP-D-mannose + Undecaprenyl diphosphate galactose-rhamnose → GDP + H+ + Undecaprenyl diphosphate galactose-rhamnose-mannose  (cytosol)

101. UTP-glucose-1-phosphate uridylyltransferase (irreversible), EC 2.7.7.9
   D-Glucose 1-phosphate + H+ + UTP → Diphosphate + UDPglucose  (cytosol)
   Genes: WP_013536993.1

102. UDPglucose 6-dehydrogenase, EC 1.1.1.22
   H2O + 2 NAD+ + UDPglucose → 3 H+ + 2 NADH + UDP-D-glucuronate  (cytosol)
   Genes: WP_013537208.1

103. Glutamine-fructose-6-phosphate transaminase, EC 2.6.1.16
   D-Fructose 6-phosphate + L-Glutamine → D-Glucosamine 6-phosphate + L-Glutamate  (cytosol)
   Genes: WP_013537580.1

104. Phosphoglucosamine mutase, EC 5.4.2.10
   D-Glucosamine 1-phosphate ⇌ D-Glucosamine 6-phosphate  (cytosol)
   Genes: WP_013537643.1

105. Glutamate racemase, EC 5.1.1.3
   D-Glutamate ⇌ L-Glutamate  (cytosol)
   Genes: WP_013536894.1

106. Myo-inositol 1-phosphatase, EC 3.1.3.25
   H2O + 1D-myo-Inositol 1-phosphate → Myo-Inositol + Phosphate  (cytosol)
   Genes: WP_013537985.1

107. Undecaprenyl-diphosphatase
   H2O + Undecaprenyl diphosphate → H+ + Phosphate + Undecaprenyl phosphate  (cytosol)
   Genes: WP_013537742.1

108. Undecaprenol-phosphate galactosephosphotransferase
   2 H+ + Undecaprenyl phosphate + UDPgalactose → UMP + Undecaprenyl diphosphate galactose  (cytosol)

109. Undecaprenyl phosphate 4-amino-4-deoxy L-arabinose synthase
   Undecaprenyl phosphate + Uridine 5''-diphospho-{beta}-4-deoxy-4-amino-L-arabinose → Undecaprenyl phosphate-4-amino-4-deoxy-L-arabinose + UDP  (cytosol)
   Genes: WP_013538038.1

110. Undecaprenyl-diphosphatase (periplasm)
   H2O + Undecaprenyl diphosphate → H+ + Phosphate + Undecaprenyl phosphate  (extracellular space)
   Genes: WP_013537742.1

111. GDP-mannose phyrophosphatase, EC 3.6.1.21
   GDP-D-mannose + H2O → GMP + 2 H+ + D-Mannose 1-phosphate  (cytosol)

112. Mannose-1-phosphate guanylyltransferase (GDP), EC 2.7.7.22
   GDP + H+ + D-Mannose 1-phosphate → GDP-D-mannose + Phosphate  (cytosol)
   Genes: WP_013537543.1

Subsystem: Cell Envelope Biosynthesis